One subsystem of AGORA2 Enterococcus faecalis ERR2221315, a genome-scale metabolic model of Enterococcus faecalis ERR2221315, version 2.01: 3 reactions and 3 genes.

1. 4-Hydroxy-L-threonine synthase, EC 4.2.3.1
   Water + O-Phospho-4-hydroxy-L-threonine → 4-Hydroxy-L-threonine + hydrogenphosphate  (cytosol)
   Genes: ERR2221315.contigs.RAST.CDS.2334

2. Erythrose 4-phosphate dehydrogenase, EC 1.2.1.72
   D-Erythrose 4-phosphate + Water + Nicotinamide adenine dinucleotide ⇌ 4-Phospho-D-erythronate + 2 proton + Nicotinamide adenine dinucleotide - reduced  (cytosol)
   Genes: ERR2221315.contigs.RAST.CDS.2465 or ERR2221315.contigs.RAST.CDS.1566

3. Pyridoxal Kinase, EC 2.7.1.35
   ATP + Pyridoxal → ADP + proton + Pyridoxal 5-phosphate  (cytosol)

Genes: ERR2221315.contigs.RAST.CDS.2334, ERR2221315.contigs.RAST.CDS.2465, ERR2221315.contigs.RAST.CDS.1566

Subsystem: Vitamin B6 metabolism